Riboflavin biosynthesis in Nocardioides pocheonensis

Class: Cofactor biosynthesis. Proteins placed by automatic annotation (unreviewed entries).

Sub-pathway: 2-hydroxy-3-oxobutyl phosphate from D-ribulose 5-phosphate
Step 1 of 1: 3,4-dihydroxy-2-butanone-4-phosphate synthase (EC 4.1.99.12); GTP cyclohydrolase II (EC 3.5.4.25). Genes: ribBA (EFL26_23085, A0A3N0GF20)
  D-ribulose 5-phosphate = (2S)-2-hydroxy-3-oxobutyl phosphate + formate + H(+) [RHEA:18457]
  GTP + 4 H2O = 2,5-diamino-6-hydroxy-4-(5-phosphoribosylamino)-pyrimidine + formate + 2 phosphate + 3 H(+) [RHEA:23704]

Sub-pathway: 5-amino-6-(D-ribitylamino)uracil from GTP
Step 1 of 4: GTP cyclohydrolase II (EC 3.5.4.25). Genes: ribA (EFL26_09890, A0A3N0GRX9), ribA (EFL26_02545, A0A3N0GWY3)
  GTP + 4 H2O = 2,5-diamino-6-hydroxy-4-(5-phosphoribosylamino)-pyrimidine + formate + 2 phosphate + 3 H(+) [RHEA:23704]
Step 2 of 4: diaminohydroxyphosphoribosylaminopyrimidine deaminase (EC 3.5.4.26); 5-amino-6-(5-phosphoribosylamino)uracil reductase (EC 1.1.1.193). Genes: ribD (EFL26_23075, A0A3N0GFE6)
  2,5-diamino-6-hydroxy-4-(5-phosphoribosylamino)-pyrimidine + H2O + H(+) = 5-amino-6-(5-phospho-D-ribosylamino)uracil + NH4(+) [RHEA:21868]
  5-amino-6-(5-phospho-D-ribitylamino)uracil + NADP(+) = 5-amino-6-(5-phospho-D-ribosylamino)uracil + NADPH + H(+) [RHEA:17845]

Sub-pathway: riboflavin from 2-hydroxy-3-oxobutyl phosphate and 5-amino-6-(D-ribitylamino)uracil
Step 1 of 2: 6,7-dimethyl-8-ribityllumazine synthase (EC 2.5.1.78). Genes: ribH (EFL26_23090, A0A3N0GG96)
  (2S)-2-hydroxy-3-oxobutyl phosphate + 5-amino-6-(D-ribitylamino)uracil = 6,7-dimethyl-8-(1-D-ribityl)lumazine + phosphate + 2 H2O + H(+) [RHEA:26152]
